Pathway: Ether lipid metabolism - Helicobacter hepaticus
KEGG pathway hhe00565
Organism: Helicobacter hepaticus (Prokaryotes > Bacteria > Campylobacterota > Helicobacter)
Genes are placed on KEGG's reference pathway by orthology. The organism may not use every step.
Class: Metabolism > Lipid metabolism

[Reactions]
- O-1-Alk-1-enyl-2-acyl-sn-glycero-3-phosphoethanolamine => 1-(1-Alkenyl)-sn-glycero-3-phosphoethanolamine. O-1-Alk-1-enyl-2-acyl-sn-glycero-3-phosphoethanolamine + H2O <=> 1-(1-Alkenyl)-sn-glycero-3-phosphoethanolamine + Carboxylate (R07379, EC 3.1.1.4). Catalysed by phospholipase A1/A2: pldA (HH_0853).
- 1-Radyl-2-acyl-sn-glycero-3-phosphocholine => 1-Organyl-2-lyso-sn-glycero-3-phosphocholine. 1-Radyl-2-acyl-sn-glycero-3-phosphocholine + H2O <=> 1-Organyl-2-lyso-sn-glycero-3-phosphocholine + Carboxylate (R07387, EC 3.1.1.4). Catalysed by phospholipase A1/A2: pldA.
